Pathway: Mismatch repair - Poecilia mexicana (shortfin molly)
KEGG pathway pmei03430
Organism: Poecilia mexicana (shortfin molly) (Eukaryotes > Animals > Fishes > other Teleostei)
Projected from a reference pathway through KEGG orthologs, so not all of it need apply to this organism.
Class: Genetic Information Processing > Replication and repair

DNA mismatch repair (MMR) is a highly conserved biological pathway that plays a key role in maintaining genomic stability. MMR corrects DNA mismatches generated during DNA replication, thereby preventing mutations from becoming permanent in dividing cells. MMR also suppresses homologous recombination and was recently shown to play a role in DNA damage signaling. Defects in MMR are associated with genome-wide instability, predisposition to certain types of cancer including HNPCC, resistance to certain chemotherapeutic agents, and abnormalities in meiosis and sterility in mammalian systems. The Escherichia coli MMR pathway has been extensively studied and is well characterized. In E. coli, the mismatch-activated MutS-MutL-ATP complex licenses MutH to incise the nearest unmethylated GATC sequence. UvrD and an exonuclease generate a gap. This gap is filled by pol III and DNA ligase. The GATC sites are then methylated by Dam. Several human MMR proteins have been identified based on their homology to E. coli MMR proteins. These include human homologs of MutS and MutL. Although E. coli MutS and MutL proteins are homodimers, human MutS and MutL homologs are heterodimers. The role of hemimethylated dGATC sites as a signal for strand discrimination is not conserved from E. coli to human. Human MMR is presumed to be nick-directed in vivo, and is thought to discriminate daughter and template strands using a strand-specific nick.

[Genes]
- pms2 (106903231): mismatch repair endonuclease PMS2 isoform X1 [K10858]
- msh2 (106904243): DNA mismatch repair protein Msh2 [K08735]
- 106906255: replication factor A2 [K10739]
- 106906886: replication protein A 70 kDa DNA-binding subunit-like isoform X1 [K07466]
- pold3 (106906932): DNA polymerase delta subunit 3 [K03504]
- rpa2 (106907356): replication protein A 32 kDa subunit isoform X1 [K10739]
- msh3 (106908704): DNA mismatch repair protein MSH3 [K08736]
- rfc4 (106911555): replication factor C subunit 4 [K10755]
- 106911961: DNA mismatch repair protein MSH3 [K08736]
- rfc1 (106914229): replication factor C subunit 1 isoform X1 [K10754]
- rpa1 (106915420): replication protein A 70 kDa DNA-binding subunit-like [K07466]
- rfc5 (106919446): replication factor C subunit 5 [K10756]
- rpa3 (106921161): replication protein A 14 kDa subunit [K10740]
- mlh1 (106921262): DNA mismatch repair protein Mlh1 isoform X1 [K08734]
- pcna (106921938): proliferating cell nuclear antigen [K04802]
- rfc3 (106922222): replication factor C subunit 3 [K10756]
- mlh3 (106923534): DNA mismatch repair protein Mlh3 isoform X1 [K08739]
- ssbp1 (106926134): single-stranded DNA-binding protein, mitochondrial [K03111]
- exo1 (106927846): exonuclease 1 [K10746; EC 3.1.-.-]
- lig1 (106930723): DNA ligase 1 [K10747; EC 6.5.1.1, 6.5.1.6, 6.5.1.7]
- pold1 (106931200): DNA polymerase delta catalytic subunit [K02327; EC 2.7.7.7]
- msh6 (106931672): DNA mismatch repair protein Msh6 [K08737]
- pold4 (106932679): DNA polymerase delta subunit 4 [K03505]
- pold2 (106933819): DNA polymerase delta subunit 2 [K02328]
- rfc2 (106934256): replication factor C subunit 2 [K10755]
